Fatty acid beta-oxidation in Cerasibacillus terrae

Class: Lipid metabolism. Proteins placed by automatic annotation (unreviewed entries).

Member: 3-hydroxyacyl-CoA dehydrogenase (EC 1.1.1.35). Genes: FHP05_07295 (A0A5C8NUU1)
  a (3S)-3-hydroxyacyl-CoA + NAD(+) = a 3-oxoacyl-CoA + NADH + H(+) [RHEA:22432]
